L-arginine biosynthesis in Oceanithermus profundus DSM 14977

Class: Amino-acid biosynthesis. Proteins placed by automatic annotation (unreviewed entries).

Sub-pathway: N(2)-acetyl-L-ornithine from L-glutamate
Step 1 of 4: amino-acid N-acetyltransferase (EC 2.3.1.1); glutamate N-acetyltransferase (EC 2.3.1.35). Genes: argJ (Ocepr_1519, E4U4H9)
  L-glutamate + acetyl-CoA = N-acetyl-L-glutamate + CoA + H(+) [RHEA:24292]
  N(2)-acetyl-L-ornithine + L-glutamate = N-acetyl-L-glutamate + L-ornithine [RHEA:15349]
Step 2 of 4: acetylglutamate kinase (EC 2.7.2.8). Genes: argB (Ocepr_0026, E4U5I9)
  N-acetyl-L-glutamate + ATP = N-acetyl-L-glutamyl 5-phosphate + ADP [RHEA:14629]
Step 3 of 4: N-acetyl-gamma-glutamyl-phosphate reductase (EC 1.2.1.38). Genes: argC (Ocepr_1520, E4U4I0)
  N-acetyl-L-glutamate 5-semialdehyde + phosphate + NADP(+) = N-acetyl-L-glutamyl 5-phosphate + NADPH + H(+) [RHEA:21588]

Sub-pathway: carbamoyl phosphate from bicarbonate
Step 1 of 1: carbamoyl-phosphate synthase (glutamine-hydrolyzing) (EC 6.3.5.5). Genes: carA (Ocepr_0773, E4U7A1)
  hydrogencarbonate + L-glutamine + 2 ATP + H2O = carbamoyl phosphate + L-glutamate + 2 ADP + phosphate + 2 H(+) [RHEA:18633]
  L-glutamine + H2O = L-glutamate + NH4(+) [RHEA:15889]
Step 1 of 1: carbamoyl-phosphate synthase (glutamine-hydrolyzing) (EC 6.3.5.5); carbamoyl-phosphate synthase (ammonia) (EC 6.3.4.16). Genes: carB (Ocepr_1330, E4U8V7)
  hydrogencarbonate + L-glutamine + 2 ATP + H2O = carbamoyl phosphate + L-glutamate + 2 ADP + phosphate + 2 H(+) [RHEA:18633]
  hydrogencarbonate + NH4(+) + 2 ATP = carbamoyl phosphate + 2 ADP + phosphate + 2 H(+) [RHEA:18029]

Sub-pathway: L-arginine from L-ornithine and carbamoyl phosphate
Step 2 of 3: argininosuccinate synthase (EC 6.3.4.5). Genes: argG (Ocepr_0770, E4U798)
  L-citrulline + L-aspartate + ATP = 2-(N(omega)-L-arginino)succinate + AMP + diphosphate + H(+) [RHEA:10932]
Step 3 of 3: argininosuccinate lyase (EC 4.3.2.1). Genes: argH (Ocepr_0771, E4U799)
  2-(N(omega)-L-arginino)succinate = fumarate + L-arginine [RHEA:24020]

Not placed at a step:
Other members. Genes: argR (Ocepr_1491, E4U9B6)
